Organism: Halorubrum saccharovorum. Proteins placed by automatic annotation (unreviewed entries).

Sub-pathway: D-ribulose 5-phosphate from D-glucose 6-phosphate (oxidative stage)
Step 1 of 3: glucose-6-phosphate dehydrogenase [NAD(P)(+)] (EC 1.1.1.363). Genes: FK85_03575 (A0A081EV94)
  D-glucose 6-phosphate + NAD(+) = 6-phospho-D-glucono-1,5-lactone + NADH + H(+) [RHEA:38215]

Not placed at a step:
Member: phosphogluconate dehydrogenase (NAD(+)-dependent, decarboxylating) (EC 1.1.1.343). Genes: FK85_26750 (A0A0F8CLC8)
  6-phospho-D-gluconate + NAD(+) = D-ribulose 5-phosphate + CO2 + NADH [RHEA:33023]

Pathway: pentose phosphate pathway (carbohydrate degradation) in Halorubrum saccharovorum.
